# Protein modification > protein folding > nascent polypeptide chaperone (TF)

Organism: Glycine max
Source: MapMan bin assignment (MapMan store resource 533)

Genes assigned to this bin (4):
- glyma.12g159900
- LOC100789582 (trigger factor-like protein TIG, Chloroplastic)
- LOC100805543 (trigger factor-like protein TIG, Chloroplastic)
- LOC100812597 (trigger factor-like protein TIG, Chloroplastic)

Identifier: 18.13.3
Parent bin: Protein modification > protein folding
